Pathway: Base excision repair - Corynebacterium afermentans subsp. lipophilum
KEGG pathway cafe03410
Organism: Corynebacterium afermentans subsp. lipophilum (Prokaryotes > Bacteria > Actinomycetota > Corynebacterium)
The steps and any description are KEGG's general ones. This genome's genes are matched to them by orthology.
Class: Genetic Information Processing > Replication and repair

[Genes]
- pdg (CAFEL_00785): Ultraviolet N-glycosylase/AP lyase [K10773; EC 3.2.2.-, 4.2.99.18]
- ung (CAFEL_05045): Uracil-DNA glycosylase [K03648; EC 3.2.2.27]
- mutY (CAFEL_09340): A/G-specific adenine glycosylase [K03575; EC 3.2.2.31]
- CAFEL_03520: 3-methyladenine DNA glycosylase [K03652; EC 3.2.2.21]
- fpg1 (CAFEL_07120): Formamidopyrimidine-DNA glycosylase 1 [K10563; EC 3.2.2.23, 4.2.99.18]
- nei2 (CAFEL_10695): Endonuclease 8 1 [K10563; EC 3.2.2.23, 4.2.99.18]
- nei1 (CAFEL_03215): Endonuclease 8 1 [K05522; EC 3.2.2.-, 4.2.99.18]
- tag (CAFEL_03400): DNA-3-methyladenine glycosylase 1 [K01246; EC 3.2.2.20]
- mug (CAFEL_04785): G/U mismatch-specific DNA glycosylase [K03649; EC 3.2.2.28]
- exoA (CAFEL_02245): Exodeoxyribonuclease [K01142; EC 3.1.11.2]
- xthA (CAFEL_09640): Exodeoxyribonuclease III [K01142; EC 3.1.11.2]
- polA (CAFEL_05135): DNA polymerase I [K02335; EC 2.7.7.7]
- ligA (CAFEL_04740): DNA ligase [K01972; EC 6.5.1.2]
